EMBL GEMs Sphingomonas pituitosa NBRC 102491: Tyrosine metabolism
Organism: Sphingomonas pituitosa NBRC 102491
5 reactions and 5 genes.
The model file names no subsystems; reactions are grouped by the subsystem or pathway that their identifiers have in BiGG, VMH, KEGG or MetaCyc, so a group may be only a fragment of its pathway.

- 3-(4-Hydroxyphenyl)pyruvate + O2 -> CO2 + Homogentisate in the cytosol. 4 Hydroxyphenylpyruvateoxygen oxidoreductase (EC 1.13.11.27), encoded by WP_066718284.1.
- O2 + Homogentisate -> H+ + 4 Maleylacetoacetate in the cytosol. Homogentisateoxygen 1 2 oxidoreductase  decyclizing (EC 1.13.11.5), encoded by WP_066718287.1.
- 4 Maleylacetoacetate -> 4 Fumarylacetoacetate in the cytosol. Maleylacetoacetate isomerase (EC 5.2.1.2), encoded by WP_084253512.1.
- H2O + 4 Fumarylacetoacetate -> Acetoacetate + Fumarate + H+ in the cytosol. Fumarylacetoacetase (EC 3.7.1.2), no gene assigned.
- 2-Hydroxyhepta-2-4-dienedioate <-> 2-Oxohept-3-ene-1,7-dioate in the cytosol. 2-hydroxyhepta-2,4-diene-1,7-dioate isomerase, encoded by WP_066724182.1 or WP_066725883.1.